One subsystem of iIN800 (YeastsModels), a genome-scale metabolic model of Saccharomyces cerevisiae S288C: 4 reactions and 4 genes.

1. Chitin deacetylase 1, EC 3.5.1.41
   chitin_(C8H13NO5)n → acetate_C2H4O2 + chitosan_C12H24N2O9(C6H11NO4)n  (cytosol)
   Genes: CDA1 [YLR307W]

2. Chitin deacetylase 2, EC 3.5.1.41
   chitin_(C8H13NO5)n → acetate_C2H4O2 + chitosan_C12H24N2O9(C6H11NO4)n  (cytosol)
   Genes: CDA2 [YLR308W]

3. (DL)-glycerol-3-phosphatase 2, EC 3.1.3.-
   sn-glycerol 3-phosphate_C3H9O6P → glycerol_C3H8O3 + phosphate_H3O4P  (cytosol)
   Genes: GPP2 [YER062C]

4. (DL)-glycerol-3-phosphatase 1, EC 3.1.3.-
   sn-glycerol 3-phosphate_C3H9O6P → glycerol_C3H8O3 + phosphate_H3O4P  (cytosol)
   Genes: GPP1 [YIL053W]

Subsystem: Aminosugars metabolism